Organism: Oryza sativa Japonica Group

Receptors in cell-cell communication lists:
- Os01g0152800: listed by PlantPhoneDB; from orthologs
- Os01g0153000: listed by PlantPhoneDB; from orthologs
- Os06g0288100: listed by PlantPhoneDB; from orthologs
- Q0DI56: listed by PlantPhoneDB; from orthologs
- Q0JQL8: listed by PlantPhoneDB; from orthologs
- Q53JL7: listed by PlantPhoneDB; from orthologs
- Q5ZED4: listed by PlantPhoneDB; from orthologs
- Q6AUA1: listed by PlantPhoneDB; from orthologs
- Q9LGH5: listed by PlantPhoneDB; from orthologs
- Q9LGH9: listed by PlantPhoneDB; from orthologs
- Q9LGI5: listed by PlantPhoneDB; from orthologs

Ligand: Q6Z1L1